Organism: Lupinus albus
Source: MapMan bin assignment (PLAZA 5.0)

Genes assigned to this bin (5):
Lalb_Chr05g0216871 Lalb_Chr05g0222421 Lalb_Chr07g0182151 Lalb_Chr07g0182161 Lalb_Chr12g0200971

MapMan bin: Vesicle trafficking > endocytic trafficking > ubiquitylated cargo adaptation > cargo deubiquitination > deubiquitinase (AMSH)
Identifier: 22.4.3.2.1
Parent bin: Vesicle trafficking > endocytic trafficking > ubiquitylated cargo adaptation > cargo deubiquitination
